Carbapenem biosynthesis - Magnetococcus marinus
KEGG pathway mgm00332
Organism: Magnetococcus marinus (Prokaryotes > Bacteria > other Pseudomonadota > Magnetococcus)
Genes are placed on KEGG's reference pathway by orthology. The organism may not use every step.
Class: Metabolism > Biosynthesis of other secondary metabolites

Carbapenems are broad-spectrum beta-lactam antibiotics, which are often considered as the antibiotics of last resort. A naturally occurring carbapenem, thienamycin, was first discovered in Streptomyces cattleya. This diagram shows how a simple carbapenem, carbapenem-3-carboxylate, is synthesized from malonyl-CoA and pyrroline-5-carboxylate. For structurally complex carbapenems, such as thienamycin, olivanic acid, epi-thienamycin and carbapenems of the OA-6129 group, uncertainty remains about the mechanism and timing for the inversion of the C-5 carbapenam bridgehead, the desaturation of the C-2/C-3 bond and the attachment of the C-2 and C-6 side chains.

Reactions:
- L-Glutamate => L-Glutamyl 5-phosphate. ATP + L-Glutamate <=> ADP + L-Glutamyl 5-phosphate (R00239, EC 2.7.2.11). Catalysed by glutamate 5-kinase: Mmc1_3349.
- L-Glutamyl 5-phosphate => L-Glutamate 5-semialdehyde. L-Glutamate 5-semialdehyde + Orthophosphate + NADP+ <=> L-Glutamyl 5-phosphate + NADPH + H+ (R03313, EC 1.2.1.41). Catalysed by glutamate-5-semialdehyde dehydrogenase: Mmc1_3348.
